Organism: Cryobacterium lyxosi. Proteins placed by automatic annotation (unreviewed entries).

Other members. Genes: E3T27_13670 (A0A4V3INN2)

Pathway: phytoene biosynthesis (carotenoid biosynthesis) in Cryobacterium lyxosi.
